Organism: Lysobacter concretionis Ko07 = DSM 16239. Proteins placed by automatic annotation (unreviewed entries).

Member: anhydro-N-acetylmuramic acid kinase (EC 2.7.1.170). Genes: anmK (N792_10835, A0A0A0EJS2)
  1,6-anhydro-N-acetyl-beta-muramate + ATP + H2O = N-acetyl-D-muramate 6-phosphate + ADP + H(+) [RHEA:24952]

Pathway: 1,6-anhydro-N-acetylmuramate degradation (amino-sugar metabolism) in Lysobacter concretionis Ko07 = DSM 16239.
